Organism: Camelina sativa
Source: PlantRegMap
Method: promoter motif matches that lie in conserved elements or pass the FunTFBS conservation filter

Targets with a functional binding site (FunTFBS) (44):
BOA, Csa01g013620, Csa01g017850, Csa01g032560, Csa02g074080, Csa03g004510, Csa03g012870, Csa03g017820, Csa03g024020, Csa03g024480, Csa03g030720, Csa03g032380, Csa04g015720, Csa04g046420, Csa04g051530, Csa04g057940, Csa04g065700, Csa05g044580, Csa06g002470, Csa06g039500, Csa06g046830, Csa07g061240, Csa08g054150, Csa08g054160, Csa09g068560,
Csa09g079170, Csa10g016200, Csa10g049570, Csa11g065390, Csa11g085220, Csa11g093410, Csa13g034260, Csa13g056070, Csa14g007530, Csa14g027730, Csa14g056020, Csa16g056340, Csa17g009560, Csa17g020480, Csa18g024970, Csa18g032850, Csa19g031310, Csa20g001930, Csa20g049230

Regulon: Csa04g038300 targets
